One subsystem of EMBL GEMs Leifsonia xyli subsp cynodontis DSM 46306, a genome-scale metabolic model of Leifsonia xyli subsp cynodontis DSM 46306: 3 reactions and 2 genes.
The model file names no subsystems; reactions are grouped by the subsystem or pathway that their identifiers have in BiGG, VMH, KEGG or MetaCyc, so a group may be only a fragment of its pathway.

1. Fatty acid  CoA ligase  hexadecanoate, EC 6.2.1.3
   ATP + CoA + Hexadecanoate (n-C16:0) → AMP + Palmitoyl-CoA (n-C16:0CoA) + Diphosphate  (cytosol)
   Genes: WP_021754621.1 or WP_021755160.1

2. Fatty acid  CoA ligase  hexadecenoate
   ATP + CoA + Hexadecenoate (n-C16:1) → AMP + Hexadecenoyl-CoA (n-C16:1CoA) + Diphosphate  (cytosol)
   Genes: WP_021754621.1

3. Fatty acid  CoA ligase  octadecenoate
   ATP + CoA + Octadecenoate (n-C18:1) → AMP + Octadecenoyl-CoA (n-C18:1CoA) + Diphosphate  (cytosol)
   Genes: WP_021754621.1

Genes: WP_021754621.1, WP_021755160.1

Subsystem: Fatty acid activation